A KEGG organism pathway
Organism: Alteromonas ulvae (Prokaryotes > Bacteria > other Gammaproteobacteria > Alteromonas)
The steps and any description are KEGG's general ones. This genome's genes are matched to them by orthology.
Only part of this genome's gene assignments is listed here.

Genes
- ribA (ACOJR9_01290): (GenBank) GTP cyclohydrolase II [K01497; EC 3.5.4.25]
- ACOJR9_06115: 3-deoxy-7-phosphoheptulonate synthase [K01626; EC 2.5.1.54]
- ACOJR9_06660: class II 3-deoxy-7-phosphoheptulonate synthase [K01626; EC 2.5.1.54]
- ACOJR9_06960: anthranilate synthase component 1 [K01657; EC 4.1.3.27]
- ACOJR9_02020: anthranilate synthase component II [K01658; EC 4.1.3.27]
- ACOJR9_06955: aminodeoxychorismate/anthranilate synthase component II [K01658; EC 4.1.3.27]
- ACOJR9_03545: AMP-binding protein [K01897; EC 6.2.1.3]
- ACOJR9_11455: AMP-binding protein [K01897; EC 6.2.1.3]
- fadD (ACOJR9_12410): (GenBank) long-chain-fatty-acid--CoA ligase FadD [K01897; EC 6.2.1.3]
- secA (ACOJR9_14505): (GenBank) preprotein translocase subunit SecA [K03070; EC 7.4.2.8]
- secB (ACOJR9_02180): preprotein translocase subunit SecB [K03071]
- secE (ACOJR9_17355): preprotein translocase subunit SecE [K03073]
- secG (ACOJR9_10545): preprotein translocase subunit SecG [K03075]
- secY (ACOJR9_16770): preprotein translocase subunit SecY [K03076]
- ffh (ACOJR9_06040): (GenBank) signal recognition particle protein [K03106; EC 3.6.5.4]
- ftsY (ACOJR9_17170): fused signal recognition particle receptor [K03110]
- yajC (ACOJR9_13265): preprotein translocase subunit YajC [K03210]
- yidC (ACOJR9_18905): YidC/Oxa1 family membrane protein insertase [K03217]
- hfq (ACOJR9_17580): host factor-I protein [K03666]
- ACOJR9_06165: sensor histidine kinase [K07711; EC 2.7.13.3]
- ribD (ACOJR9_12745): (GenBank) bifunctional diaminohydroxyphosphoribosylaminopyrimidine deaminase/5-amino-6-(5-phosphoribosylamino)uracil reductase RibD [K11752; EC 3.5.4.26, 1.1.1.193]

The pathway described above: Quorum sensing - Alteromonas ulvae
KEGG pathway auv02024
Class: Cellular Processes > Cellular community - prokaryotes
